Protein glycosylation in Acetivibrio ethanolgignens

Class: Protein modification. Proteins placed by automatic annotation (unreviewed entries).

Other members. Genes: ASU35_08535 (A0A0V8QHJ5)
